Vitamin B6 metabolism in Chryseobacterium bernardetii
Subsystem of 1241978.5 (emmamglass/ProbioticsAndWomensHealth), a genome-scale metabolic model of Chryseobacterium bernardetii. It holds 10 reactions and 8 genes.
The model file names no subsystems; reactions are grouped by the subsystem or pathway that their identifiers have in BiGG, VMH, KEGG or MetaCyc, so a group may be only a fragment of its pathway.
The model names genes by KEGG entries, such as lxl:KDY119_02754. These are probably homologs, not this organism's own genes.

1. PYRIDOXINE-4-DEHYDROGENASE-RXN, EC 1.1.1.65
   Pyridoxol + NADP ⇌ Pyridoxal + NADPH + H+  (cytosol)
   Genes: lxl:KDY119_02754 or rpc:RPC_0451 or bur:Bcep18194_B2855

2. NAD-dependent threonine 4-phosphate dehydrogenase, EC 1.1.1.262
   4-(Phosphonooxy)-threonine + NAD ⇌ 2-Amino-3-oxo-4-phosphonooxybutyrate + NADH + H+  (cytosol)
   Genes: cben:EG339_03405

3. rxn05116
   H+ + 2-Amino-3-oxo-4-phosphonooxybutyrate → 3-Amino-2-oxopropyl phosphate + CO2  (cytosol)
   Genes: cben:EG339_03405

4. pyridoxine 5'-phosphate synthase, EC 2.6.99.2
   1-deoxy-D-xylulose5-phosphate + 3-Amino-2-oxopropyl phosphate → 2 H2O + Phosphate + H+ + Pyridoxine phosphate  (cytosol)
   Genes: cben:EG339_22865

5. 1.4.3.5 (Plastidal)
   Pyridoxine phosphate + O2 → Pyridoxal phosphate + H2O2  (cytosol)
   Genes: cben:EG339_00350

6. O-Phospho-4-hydroxy-L-threonine:2-oxoglutarate aminotransferase, EC 2.6.1.52
   4-(Phosphonooxy)-threonine + 2-Oxoglutarate ⇌ 2-Oxo-3-hydroxy-4-phosphobutanoate + L-Glutamate  (cytosol)
   Genes: cben:EG339_16455

7. 1.4.3.5 (Plastidal)
   Pyridoxamine phosphate + H2O + O2 → NH3 + Pyridoxal phosphate + H2O2  (cytosol)
   Genes: cben:EG339_00350

8. Pyridoxine:oxygen oxidoreductase (deaminating), EC 1.1.3.12, 1.4.3.5
   O2 + Pyridoxol → H2O2 + Pyridoxal  (cytosol)
   Genes: cben:EG339_00350

9. Pyridoxamine:oxygen oxidoreductase (deaminating), EC 1.4.3.5
   PM + H2O + O2 → NH3 + H2O2 + Pyridoxal  (cytosol)
   Genes: cben:EG339_00350

10. O-Phospho-4-hydroxy-L-threonine phospho-lyase (adding water), EC 4.2.3.1
   H2O + 4-(Phosphonooxy)-threonine → 4-Hydroxy-L-threonine + Phosphate  (cytosol)
   Genes: cben:EG339_01005